L-arginine biosynthesis in Solihabitans fulvus

Class: Amino-acid biosynthesis. Proteins placed by automatic annotation (unreviewed entries).

Sub-pathway: N(2)-acetyl-L-ornithine from L-glutamate
Step 1 of 4: amino-acid N-acetyltransferase (EC 2.3.1.1); glutamate N-acetyltransferase (EC 2.3.1.35). Genes: argJ (F0L68_26735, A0A5B2X0D6)
  L-glutamate + acetyl-CoA = N-acetyl-L-glutamate + CoA + H(+) [RHEA:24292]
  N(2)-acetyl-L-ornithine + L-glutamate = N-acetyl-L-glutamate + L-ornithine [RHEA:15349]
Step 2 of 4: acetylglutamate kinase (EC 2.7.2.8). Genes: argB (F0L68_26740, A0A5B2X194)
  N-acetyl-L-glutamate + ATP = N-acetyl-L-glutamyl 5-phosphate + ADP [RHEA:14629]
Step 3 of 4: N-acetyl-gamma-glutamyl-phosphate reductase (EC 1.2.1.38). Genes: argC (F0L68_26730, A0A5B2WXU3)
  N-acetyl-L-glutamate 5-semialdehyde + phosphate + NADP(+) = N-acetyl-L-glutamyl 5-phosphate + NADPH + H(+) [RHEA:21588]
Step 4 of 4: acetylornithine transaminase (EC 2.6.1.11). Genes: argD (F0L68_26745, A0A5B2WXW0)
  N(2)-acetyl-L-ornithine + 2-oxoglutarate = N-acetyl-L-glutamate 5-semialdehyde + L-glutamate [RHEA:18049]

Sub-pathway: carbamoyl phosphate from bicarbonate
Step 1 of 1: carbamoyl-phosphate synthase (glutamine-hydrolyzing) (EC 6.3.5.5). Genes: carA (F0L68_04975, A0A5B2XPN1)
  hydrogencarbonate + L-glutamine + 2 ATP + H2O = carbamoyl phosphate + L-glutamate + 2 ADP + phosphate + 2 H(+) [RHEA:18633]
  L-glutamine + H2O = L-glutamate + NH4(+) [RHEA:15889]
Step 1 of 1: carbamoyl-phosphate synthase (glutamine-hydrolyzing) (EC 6.3.5.5); carbamoyl-phosphate synthase (ammonia) (EC 6.3.4.16). Genes: carB (F0L68_04980, A0A5B2XN85)
  hydrogencarbonate + L-glutamine + 2 ATP + H2O = carbamoyl phosphate + L-glutamate + 2 ADP + phosphate + 2 H(+) [RHEA:18633]
  hydrogencarbonate + NH4(+) + 2 ATP = carbamoyl phosphate + 2 ADP + phosphate + 2 H(+) [RHEA:18029]

Sub-pathway: L-arginine from L-ornithine and carbamoyl phosphate
Step 2 of 3: argininosuccinate synthase (EC 6.3.4.5). Genes: argG (F0L68_26760, A0A5B2WZI4)
  L-citrulline + L-aspartate + ATP = 2-(N(omega)-L-arginino)succinate + AMP + diphosphate + H(+) [RHEA:10932]
Step 3 of 3: argininosuccinate lyase (EC 4.3.2.1). Genes: argH (F0L68_26765, A0A5B2WXT8)
  2-(N(omega)-L-arginino)succinate = fumarate + L-arginine [RHEA:24020]

Not placed at a step:
Other members. Genes: F0L68_29885 (A0A5B2WSH5), argR (F0L68_26755, A0A5B2X0I4), F0L68_16895 (A0A5B2XES9)
